Nucleotides and nucleic acids in Desulfotomaculum copahuensis LMa1
Subsystem of EMBL GEMs Desulfotomaculum copahuensis LMa1, a genome-scale metabolic model of Desulfotomaculum copahuensis LMa1. It holds 5 reactions and 2 genes.
The model file names no subsystems; reactions are grouped by the subsystem or pathway that their identifiers have in BiGG, VMH, KEGG or MetaCyc, so a group may be only a fragment of its pathway.

- H2O + 3'-AMP => Adenosine + Phosphate in the cytosol. 3  nucleotidase  3  AMP (EC 3.1.3.6), encoded by WP_066669043.1.
- H2O + 3'-UMP => Phosphate + Uridine in the cytosol. 3  nucleotidase  3  UMP (EC 3.1.3.6), encoded by WP_066669043.1.
- H2O + 3'-cmp => Cytidine + Phosphate in the cytosol. 3  nucleotidase  3  cMP (EC 3.1.3.6), encoded by WP_066669043.1.
- H2O + 3'-GMP => Guanosine + Phosphate in the cytosol. 3  nucleotidase  guanosine 3  phosphate (EC 3.1.3.6), encoded by WP_066669043.1.
- ATP + 2-(Formamido)-N1-(5-phospho-D-ribosyl)acetamidine => ADP + 5-amino-1-(5-phospho-D-ribosyl)imidazole + H+ + Phosphate in the cytosol. Phosphoribosylaminoimidazole synthetase (EC 6.3.3.1), encoded by WP_066669888.1.

Genes: WP_066669043.1, WP_066669888.1